Thiamine diphosphate biosynthesis in Neoasaia chiangmaiensis

Class: Cofactor biosynthesis. Proteins placed by automatic annotation (unreviewed entries).

Sub-pathway: thiamine phosphate from 4-amino-2-methyl-5-diphosphomethylpyrimidine and 4-methyl-5-(2-phosphoethyl)-thiazole
Step 1 of 1: thiamine phosphate synthase (EC 2.5.1.3). Genes: A0U93_02835 (A0A1U9KMN8)
  4-methyl-5-(2-phosphooxyethyl)-thiazole + 4-amino-2-methyl-5-(diphosphooxymethyl)pyrimidine + H(+) = thiamine phosphate + diphosphate [RHEA:22328]
  2-[(2R,5Z)-2-carboxy-4-methylthiazol-5(2H)-ylidene]ethyl phosphate + 4-amino-2-methyl-5-(diphosphooxymethyl)pyrimidine + 2 H(+) = thiamine phosphate + CO2 + diphosphate [RHEA:47844]
  2-(2-carboxy-4-methylthiazol-5-yl)ethyl phosphate + 4-amino-2-methyl-5-(diphosphooxymethyl)pyrimidine + 2 H(+) = thiamine phosphate + CO2 + diphosphate [RHEA:47848]

Sub-pathway: thiamine diphosphate from thiamine phosphate
Step 1 of 1: thiamine-phosphate kinase (EC 2.7.4.16). Genes: thiL (A0U93_02235, A0A1U9KME0)
  thiamine phosphate + ATP = thiamine diphosphate + ADP [RHEA:15913]

Not placed at a step:
Member: phosphomethylpyrimidine synthase (EC 4.1.99.17). Genes: thiC (A0U93_14450, A0A1U9KTB3)
  5-amino-1-(5-phospho-beta-D-ribosyl)imidazole + S-adenosyl-L-methionine = 4-amino-2-methyl-5-(phosphooxymethyl)pyrimidine + CO + 5'-deoxyadenosine + formate + L-methionine + 3 H(+) [RHEA:24840]
Member: thiazole synthase (EC 2.8.1.10). Genes: A0U93_02840 (A0A1U9KMS9)
  [ThiS sulfur-carrier protein]-C-terminal-Gly-aminoethanethioate + 2-iminoacetate + 1-deoxy-D-xylulose 5-phosphate = [ThiS sulfur-carrier protein]-C-terminal Gly-Gly + 2-[(2R,5Z)-2-carboxy-4-methylthiazol-5(2H)-ylidene]ethyl phosphate + 2 H2O + H(+) [RHEA:26297]
Other members. Genes: A0U93_02850 (A0A1U9KMP0), A0U93_04915 (A0A1U9KNL4)
